DNA replication - Streptococcus pyogenes MGAS5005 (serotype M1)
KEGG pathway spz03030
Organism: Streptococcus pyogenes MGAS5005 (serotype M1) (Prokaryotes > Bacteria > Bacilli > Streptococcus)
Projected from a reference pathway through KEGG orthologs, so not all of it need apply to this organism.
Class: Genetic Information Processing > Replication and repair

Genes:
* dnaQ (M5005_Spy1582): DNA polymerase III, epsilon chain [K02342; EC 2.7.7.7]
* dnaE (M5005_Spy0990): DNA polymerase III alpha subunit [K02337; EC 2.7.7.7]
* polC (M5005_Spy1672): DNA polymerase III alpha subunit [K03763; EC 2.7.7.7]
* M5005_Spy1112: DNA polymerase III subunit gamma/tau [K02343; EC 2.7.7.7]
* dnaX (M5005_Spy0331): DNA polymerase III, delta' subunit [K02341; EC 2.7.7.7]
* M5005_Spy1146: DNA polymerase III, delta subunit [K02340; EC 2.7.7.7]
* dnaN (M5005_Spy0002): DNA polymerase III beta chain [K02338; EC 2.7.7.7]
* holB (M5005_Spy1835): replicative DNA helicase [K02314; EC 5.6.2.3]
* dnaG (M5005_Spy0599): DNA primase [K02316; EC 2.7.7.101]
* M5005_Spy0102: single-strand DNA binding protein [K03111]
* ssb2 (M5005_Spy1036): phage single-strand DNA binding protein [K03111]
* ssb3 (M5005_Spy1554): phage single-strand DNA binding protein [K03111]
* M5005_Spy0883: ribonuclease HII [K03470; EC 3.1.26.4]
* M5005_Spy1564: ribonuclease HIII [K03471; EC 3.1.26.4]
* polA (M5005_Spy0159): DNA polymerase I [K02335; EC 2.7.7.7]
* lig (M5005_Spy0573): NAD-dependent DNA ligase [K01972; EC 6.5.1.2]
